Prephenate biosynthesis in Metabacillus harenarius

Class: Metabolic intermediate biosynthesis. Proteins placed by automatic annotation (unreviewed entries).

Sub-pathway: prephenate from chorismate
Step 1 of 1: chorismate mutase (EC 5.4.99.5). Genes: A9C19_07495 (A0A1L3MQM5)
  chorismate = prephenate [RHEA:13897]
